Flp/Tad pili in Streptobacillus moniliformis DSM 12112

Genome GCF_000024565.1 (Fusobacteriota); 1 of 12 orthologous groups present.

- CpaF, Flp/Tad pilus assembly ATPase CpaF/TadA (COG4962): SMON_RS04525 (WP_012858908.1, 319 aa), SMON_RS05990 (WP_012859185.1, 319 aa)
Not found in this genome: CpaA (COG4960), CpaB (COG3745), CpaC (COG4964), CpaE (COG4963), Flp (COG3847), RcpB (COG6008), TadB (COG4965), TadC (COG2064), TadD (COG5010), TadE (COG4961), TadF (COG6007)
